NAD(+) biosynthesis in Posidoniimonas polymericola

Class: Cofactor biosynthesis. Proteins placed by automatic annotation (unreviewed entries).

Sub-pathway: iminoaspartate from L-aspartate (oxidase route)
Step 1 of 1: L-aspartate oxidase (EC 1.4.3.16). Genes: nadB (Pla123a_22010, A0A5C5YS30)
  L-aspartate + O2 = iminosuccinate + H2O2 [RHEA:25876]

Sub-pathway: quinolinate from iminoaspartate
Step 1 of 1: quinolinate synthase (EC 2.5.1.72). Genes: nadA (Pla123a_08340, A0A5C5YSW6)
  iminosuccinate + dihydroxyacetone phosphate = quinolinate + phosphate + 2 H2O + H(+) [RHEA:25888]

Sub-pathway: nicotinate D-ribonucleotide from quinolinate
Step 1 of 1: nicotinate-nucleotide diphosphorylase (carboxylating) (EC 2.4.2.19). Genes: nadC (Pla123a_05000, A0A5C5ZGK6)
  nicotinate beta-D-ribonucleotide + CO2 + diphosphate = quinolinate + 5-phospho-alpha-D-ribose 1-diphosphate + 2 H(+) [RHEA:12733]

Sub-pathway: deamido-NAD(+) from nicotinate D-ribonucleotide
Step 1 of 1: nicotinate-nucleotide adenylyltransferase (EC 2.7.7.18). Genes: nadD (Pla123a_06310, A0A5C5ZEN4)
  nicotinate beta-D-ribonucleotide + ATP + H(+) = deamido-NAD(+) + diphosphate [RHEA:22860]

Sub-pathway: NAD(+) from deamido-NAD(+) (L-Gln route)
Step 1 of 1: NAD(+) synthase (glutamine-hydrolyzing) (EC 6.3.5.1). Genes: nadE (Pla123a_42200, A0A5C5XXS6)
  deamido-NAD(+) + L-glutamine + ATP + H2O = L-glutamate + AMP + diphosphate + NAD(+) + H(+) [RHEA:24384]
